phaeogem Laminaria digitata MALE: superpathway of phospholipid biosynthesis II (plants)
Organism: Laminaria digitata
3 reactions and 7 genes.

1. 2.7.8.11-RXN
   a CDP-diacylglycerol + myo-inositol → a 1-phosphatidyl-1D-myo-inositol + CMP + H+  (cytosol)
   Genes: (L_digitata_M_contig56977_1_1 and L_digitata_M_contig97791_1_1) or (L_digitata_M_contig56977_1_1) or (L_digitata_M_contig97791_1_1)

2. CDP-diacylglycerol-L-serine O-phosphatidyltransferase (PHOSPHASERSYN-RXN)
   a CDP-diacylglycerol + L-serine → CMP + a phosphatidylserine + H+  (cytosol)
   Genes: (L_digitata_M_contig19133_2_1) or (L_digitata_M_contig5204_2_1)

3. L-1-phosphatidylethanolamine:L-serine phosphatidyltransferase (RXN-1382)
   a phosphatidylethanolamine + L-serine ⇌ a phosphatidylserine + ethanolamine  (cytosol)
   Genes: (L_digitata_M_contig19133_2_1) or (L_digitata_M_contig35107_1_1) or (L_digitata_M_contig35107_1_1 and L_digitata_M_contig17770_1_1) or (L_digitata_M_contig23161_2_1) or (L_digitata_M_contig17770_1_1)